External stimuli response > pathogen > effector-triggered immunity (ETI) network > immunity suppressor protein (SOBER/TIPSY)
Setaria italica, MapMan bin assignment (PLAZA 5.0)

Identifier: 26.9.2.6
Parent bin: External stimuli response > pathogen > effector-triggered immunity (ETI) network

Genes assigned to this bin (3):
- Seita.3G032100
- Seita.3G032200
- Seita.3G032000
